A KEGG organism pathway
Organism: Cellulomonas wangsupingiae (Prokaryotes > Bacteria > Actinomycetota > Cellulomonas)
Projected from a reference pathway through KEGG orthologs, so not all of it need apply to this organism.

## Reaction sequence 1
(1) D-Galactose <=> alpha-D-Galactose (R10619, EC 5.1.3.3). Catalysed by aldose 1-epimerase: NP075_00735, NP075_06205.
(2) alpha-D-Galactose => alpha-D-Galactose 1-phosphate. ATP + alpha-D-Galactose <=> ADP + alpha-D-Galactose 1-phosphate (R01092, EC 2.7.1.6). Catalysed by galactokinase: galK (NP075_13000).
(3) alpha-D-Galactose 1-phosphate + UDP-glucose <=> UDP-alpha-D-galactose + D-Glucose 1-phosphate. UDP-glucose + alpha-D-Galactose 1-phosphate <=> D-Glucose 1-phosphate + UDP-alpha-D-galactose (R00955, EC 2.7.7.12). Catalysed by UDPglucose--hexose-1-phosphate uridylyltransferase: galT (NP075_12995).
(4) UDP-alpha-D-galactose <=> UDP-glucose. UDP-glucose <=> UDP-alpha-D-galactose (R00291, EC 5.1.3.2). Catalysed by UDP-glucose 4-epimerase: galE (NP075_15095), galE (NP075_17275).

## Further reactions
* D-Tagatose 6-phosphate <=> D-Tagatose 1,6-bisphosphate. D-Tagatose 6-phosphate + ATP <=> D-Tagatose 1,6-bisphosphate + ADP (R03236, EC 2.7.1.11). Catalysed by ATP-dependent phosphofructokinase / diphosphate-dependent phosphofructokinase: NP075_10260, NP075_18135.
* alpha-D-Glucose <=> alpha-D-Glucose 6-phosphate. ATP + alpha-D-Glucose <=> ADP + alpha-D-Glucose 6-phosphate (R01786, EC 2.7.1.2). Catalysed by glucokinase: NP075_06640, NP075_10910.
* Galactan => D-Galactose. Galactan + H2O <=> D-Galactose + Galactan (R01105, EC 3.2.1.23). Catalysed by beta-galactosidase: NP075_15270, NP075_15735, NP075_15900, NP075_17685.
* alpha-D-Galactosyl-(1->3)-1D-myo-inositol <=> D-Galactose + myo-Inositol. alpha-D-Galactosyl-(1->3)-1D-myo-inositol + H2O <=> myo-Inositol + D-Galactose (R01194, EC 3.2.1.22). Catalysed by alpha-galactosidase: NP075_08635; alpha-galactosidase: NP075_02425, NP075_05610.
* Raffinose => Sucrose. Raffinose + H2O <=> D-Galactose + Sucrose (R01103, EC 3.2.1.22). Catalysed by alpha-galactosidase: NP075_08635; alpha-galactosidase: NP075_02425, NP075_05610.
* Sucrose => D-Glucose + D-Fructose. Sucrose + H2O <=> D-Fructose + D-Glucose (R00801, EC 3.2.1.10, 3.2.1.20, 3.2.1.26). Catalysed by oligo-1,6-glucosidase: NP075_05835; alpha-glucosidase: NP075_11450; beta-fructofuranosidase: NP075_16885.
* Raffinose => Melibiose. Raffinose + H2O <=> Melibiose + D-Fructose (R02410, EC 3.2.1.26). Catalysed by beta-fructofuranosidase: NP075_16885.
* Melibiose => D-Galactose + D-Glucose. Melibiose + H2O <=> D-Galactose + D-Glucose (R01101, EC 3.2.1.22). Catalysed by alpha-galactosidase: NP075_08635; alpha-galactosidase: NP075_02425, NP075_05610.
* Stachyose => D-Galactose + Raffinose. Stachyose + H2O <=> Raffinose + D-Galactose (R03634, EC 3.2.1.22). Catalysed by alpha-galactosidase: NP075_08635; alpha-galactosidase: NP075_02425, NP075_05610.
* Stachyose => D-Gal alpha 1->6D-Gal alpha 1->6D-Glucose. Stachyose + H2O <=> D-Gal alpha 1->6D-Gal alpha 1->6D-Glucose + D-Fructose (R03635, EC 3.2.1.26). Catalysed by beta-fructofuranosidase: NP075_16885.
* D-Gal alpha 1->6D-Gal alpha 1->6D-Glucose => Melibiose + D-Galactose. D-Gal alpha 1->6D-Gal alpha 1->6D-Glucose + H2O <=> D-Galactose + Melibiose (R05549, EC 3.2.1.22). Catalysed by alpha-galactosidase: NP075_08635; alpha-galactosidase: NP075_02425, NP075_05610.
* D-Glucose 1-phosphate <=> UDP-glucose. UTP + D-Glucose 1-phosphate <=> Diphosphate + UDP-glucose (R00289, EC 2.7.7.9). Catalysed by UTP--glucose-1-phosphate uridylyltransferase: NP075_04365.
* D-Glucose 1-phosphate <=> alpha-D-Glucose 6-phosphate (R00959, EC 5.4.2.2). Catalysed by phosphoglucomutase: pgm (NP075_16985).
* 3-beta-D-Galactosyl-sn-glycerol <=> Glycerol + D-Galactose. 3-beta-D-Galactosyl-sn-glycerol + H2O <=> D-Galactose + Glycerol (R01104, EC 3.2.1.22). Catalysed by alpha-galactosidase: NP075_08635; alpha-galactosidase: NP075_02425, NP075_05610.
* Epimelibiose <=> D-Mannose + D-Galactose. Epimelibiose + H2O <=> D-Mannose + D-Galactose (R01329, EC 3.2.1.22). Catalysed by alpha-galactosidase: NP075_08635; alpha-galactosidase: NP075_02425, NP075_05610.
* Melibiitol <=> D-Sorbitol + D-Galactose. Melibiitol + H2O <=> D-Sorbitol + D-Galactose (R02926, EC 3.2.1.22). Catalysed by alpha-galactosidase: NP075_08635; alpha-galactosidase: NP075_02425, NP075_05610.

## Compounds on the reference map, across all species
UDP-glucose; D-Glucose; UDP-alpha-D-galactose; D-Fructose 6-phosphate; Sucrose; D-Fructose; D-Glucose 1-phosphate; Glycerone phosphate; Glycerol; D-Glyceraldehyde 3-phosphate; D-Galactose; myo-Inositol; D-Mannose; Lactose; alpha-D-Glucose; alpha-D-Galactose 1-phosphate; Raffinose; D-Glyceraldehyde; alpha-D-Glucose 6-phosphate; D-Sorbitol; D-Tagatose; D-Galactonate; alpha-D-Galactose; D-Tagatose 6-phosphate; D-Galactose 6-phosphate; N-Acetyl-D-galactosamine; 2-Dehydro-3-deoxy-D-galactonate; alpha-D-Galactosyl-(1->3)-1D-myo-inositol; 2-Dehydro-3-deoxy-6-phospho-D-galactonate; Stachyose; Galactitol; D-Galactosamine; D-Galactono-1,5-lactone; D-Galactono-1,4-lactone; UDP-alpha-D-galactofuranose; D-Tagatose 1,6-bisphosphate; Lactose 6'-phosphate; Melibiitol; Epimelibiose; 3-beta-D-Galactosyl-sn-glycerol; Melibiose; D-Gal alpha 1->6D-Gal alpha 1->6D-Glucose; Galactan; Galactitol 1-phosphate; N-Acetyl-D-galactosamine 6-phosphate; D-Galactosamine 6-phosphate

This pathway is Galactose metabolism - Cellulomonas wangsupingiae.
KEGG pathway cwn00052
Class: Metabolism > Carbohydrate metabolism

## Modules complete in this genome
* Galactose degradation, Leloir pathway, galactose => alpha-D-glucose-1P (M00632)
* UDP-Gal biosynthesis, Gal => UDP-Gal (M00554)

## Related pathways
* Glycolysis / Gluconeogenesis; Pentose phosphate pathway; Pentose and glucuronate interconversions; Fructose and mannose metabolism; Amino sugar and nucleotide sugar metabolism
